L-lysine biosynthesis via DAP pathway in Alkalihalophilus pseudofirmus OF4

Class: Amino-acid biosynthesis. Proteins placed by automatic annotation (unreviewed entries).

Sub-pathway: (S)-tetrahydrodipicolinate from L-aspartate
Step 1 of 4: aspartate kinase (EC 2.7.2.4). Genes: dapG (BpOF4_19665, D3FTZ1), lysC (BpOF4_03135, D3FWG1), yclM (BpOF4_14440, D3FZ68)
  L-aspartate + ATP = 4-phospho-L-aspartate + ADP [RHEA:23776]
Step 2 of 4: aspartate-semialdehyde dehydrogenase (EC 1.2.1.11). Genes: asd (BpOF4_19670, D3FTZ2)
  L-aspartate 4-semialdehyde + phosphate + NADP(+) = 4-phospho-L-aspartate + NADPH + H(+) [RHEA:24284]
Step 3 of 4: 4-hydroxy-tetrahydrodipicolinate synthase (EC 4.3.3.7). Genes: dapA (BpOF4_19660, D3FTZ0), dapA (BpOF4_15885, D3G0R4)
  L-aspartate 4-semialdehyde + pyruvate = (2S,4S)-4-hydroxy-2,3,4,5-tetrahydrodipicolinate + H2O + H(+) [RHEA:34171]
Step 4 of 4: 4-hydroxy-tetrahydrodipicolinate reductase (EC 1.17.1.8). Genes: dapB (BpOF4_15565, D3G0K0)
  (S)-2,3,4,5-tetrahydrodipicolinate + NAD(+) + H2O = (2S,4S)-4-hydroxy-2,3,4,5-tetrahydrodipicolinate + NADH + H(+) [RHEA:35323]
  (S)-2,3,4,5-tetrahydrodipicolinate + NADP(+) + H2O = (2S,4S)-4-hydroxy-2,3,4,5-tetrahydrodipicolinate + NADPH + H(+) [RHEA:35331]

Sub-pathway: LL-2,6-diaminopimelate from (S)-tetrahydrodipicolinate (acetylase route)
Step 1 of 3: tetrahydrodipicolinate N-acetyltransferase (EC 2.3.1.89). Genes: dapH (BpOF4_01145, D3FU95)
  (S)-2,3,4,5-tetrahydrodipicolinate + acetyl-CoA + H2O = L-2-acetamido-6-oxoheptanedioate + CoA [RHEA:13085]
Step 3 of 3: N-acetyldiaminopimelate deacetylase (EC 3.5.1.47). Genes: BpOF4_01140 (D3FU94)
  N-acetyl-(2S,6S)-2,6-diaminopimelate + H2O = (2S,6S)-2,6-diaminopimelate + acetate [RHEA:20405]

Sub-pathway: LL-2,6-diaminopimelate from (S)-tetrahydrodipicolinate (succinylase route)
Step 3 of 3: succinyl-diaminopimelate desuccinylase (EC 3.5.1.18). Genes: BpOF4_10250 (D3FTN0), argE (BpOF4_13160, D3FXH2)
  N-succinyl-(2S,6S)-2,6-diaminopimelate + H2O = (2S,6S)-2,6-diaminopimelate + succinate [RHEA:22608]

Sub-pathway: DL-2,6-diaminopimelate from LL-2,6-diaminopimelate
Step 1 of 1: diaminopimelate epimerase (EC 5.1.1.7). Genes: dapF (BpOF4_04840, D3FYZ9)
  (2S,6S)-2,6-diaminopimelate = meso-2,6-diaminopimelate [RHEA:15393]

Sub-pathway: L-lysine from DL-2,6-diaminopimelate
Step 1 of 1: diaminopimelate decarboxylase (EC 4.1.1.20). Genes: lysA (BpOF4_14880, D3FZU0)
  meso-2,6-diaminopimelate + H(+) = L-lysine + CO2 [RHEA:15101]
